Disorders of NAD metabolism
Organism: Canis familiaris. WikiPathways WP5506.
This pathway was inferred from Homo sapiens pathway WP5506.gpml (WP5506_r140636) with a 100.0% conversion rate.
Classified as: disease pathway

Disorders of Niacin and NAD Metabolism include NAD(P)HX epimerase deficiency, NAD(P)HX dehydratase deficiency, and NAD synthetase 1 deficiency.

Interactions:
- cyclic ADP-D-ribose is converted to ADP-D-ribose (Rhea 38615)
- NADSYN1 leads to NAD synthetase 1 deficiency (dashed line)
- deamido-NAD(+) is converted to NAD(+) (Rhea 24385)
- NAD(+) is converted to nicotamide
- NAD(+) is converted to nicotamide (Rhea 38611)
- NAD(+) is converted to NADH
- NADH is converted to NAD(+)
- NADH is converted to (S)-NADHX (Rhea 57364; PMID 3061454)
- NADH leads to (R)-NADHX
- (S)-NADHX is converted to NADH (Rhea 19017; Eukaryotic NAXD is ATP-dependent (Rhea:19017) while prokaryotic homolog is ADP-dependent (Rhea:32223))
- (S)-NADHX leads to cyclo-NADHX (Undergoes rapic cyclization in low pH; PMID 4371814)
- (R)-NADHX is converted to (S)-NADHX (Rhea 32215; Reversible)
- (R)-NADHX leads to cyclo-NADHX (Undergoes rapid cyclization at pH < 4; PMID 4371814)
- NMN(+) leads to NAD(+)
- NAXD leads to NAD(P)HX dehydratase deficiency (dashed line)
- NAXE leads to NAD(P)HX epimerase deficiency (dashed line)

Genes and proteins (5): NAXE, NADSYN1, NAXD, CD38, BST1

Metabolites: NAD(+) (CHEBI:15846), deamido-NAD(+) (CHEBI:18304), NADH (CHEBI:16908), (S)-NADHX (CHEBI:44236), (R)-NADHX (CHEBI:134125), cyclo-NADHX (InChIKey XHATZBPBVXWMQQ-MTKBYBFRSA-N), nicotamide (CHEBI:17154), ADP-D-ribose (CHEBI:16960), cyclic ADP-D-ribose (CHEBI:31445), NMN(+) (CHEBI:14648)

Notes on components:
- deamido-NAD(+): nicotinate adenine dinucleotide
- cyclo-NADHX: SMILES NC(=O)C1=CN2[C@@H]3O[C@H](COP(=O)(O)OP(=O)(O)OC[C@H]4O[C@@H](n5cnc6c(N)ncnc65)[C@H](O)[C@@H]4O)[C@@H](O)[C@H]3O[C@@H]2CC1
- nicotamide: nicotinate adenine dinucleotide
- ADP-D-ribose: nicotinate adenine dinucleotide
- cyclic ADP-D-ribose: nicotinate adenine dinucleotide
- NMN(+): nicotinate mononucleotide
References:
- Szot JO et al. (2020) Bi-allelic Mutations in NADSYN1 Cause Multiple Organ Defects and Expand the Genotypic Spectrum of Congenital NAD Deficiency Disorders. Am J Hum Genet. PMID 31883644
- Nenad Blau et al. (2022) Physician's Guide to the Diagnosis, Treatment, and Follow-Up of Inherited Metabolic Diseases . PMID 10.1007/978-3-030-67727-5
- Van Bergen NJ et al. (2019) NAD(P)HX dehydratase (NAXD) deficiency: a novel neurodegenerative disorder exacerbated by febrile illnesses. Brain. PMID 30576410
- Acheson SA et al. (1988) Equilibrium of 5,6-hydration of NADH and mechanism of ATP-dependent dehydration. Biochemistry. PMID 3061454
- Oppenheimer NJ et al. (1974) Structure of the primary acid rearrangement product of reduced nicotinamide adenine dinucleotide (NADH). Biochemistry. PMID 4371814
- Manor J et al. (2022) NAXE deficiency: A neurometabolic disorder of NAD(P)HX repair amenable for metabolic correction. Mol Genet Metab. PMID 35637064